Organism: Daucus carota
Source: MapMan bin assignment (PLAZA 5.0)

Genes assigned to this bin (2):
- DCAR_002958
- DCAR_015657

MapMan bin: Solute transport > carrier-mediated transport > APC superfamily > AAAP family > amino acid transporter (ANT)
Identifier: 24.2.3.4.4
Parent bin: Solute transport > carrier-mediated transport > APC superfamily > AAAP family
